Glycolysis in Caldithrix abyssi DSM 13497 LF13

Genome GCF_001886815.1 (Other_Bacteria); 11 of 18 orthologous groups present.

- Pgi, Glucose-6-phosphate isomerase (COG0166; EC 5.3.1.9): Cabys_RS03995 (WP_006928873.1, 459 aa), Cabys_RS18110 (WP_006927924.1, 346 aa)
  alpha-D-glucose 6-phosphate = beta-D-fructose 6-phosphate
- PfkA, 6-phosphofructokinase, ATP- or PPi-dependent (COG0205; EC 2.7.1.11;EC 2.7.1.90): Cabys_RS05635 (WP_006929214.1, 445 aa), Cabys_RS06085 (WP_006929329.1, 365 aa)
  beta-D-fructose 6-phosphate + ATP = beta-D-fructose 1,6-bisphosphate + ADP + H(+); beta-D-fructose 6-phosphate + diphosphate = beta-D-fructose 1,6-bisphosphate + phosphate + H(+)
- RbsK, 6-phosphofructokinase, ribokinase family (COG0524; EC 2.7.1.11): Cabys_RS02185 (WP_006928463.1, 299 aa), Cabys_RS07855 (WP_006929779.1, 319 aa), Cabys_RS17310 (WP_006928093.1, 301 aa)
  beta-D-fructose 6-phosphate + ATP = beta-D-fructose 1,6-bisphosphate + ADP + H(+)
- Fba, Fructose bisphosphate aldolase, class II (COG0191; EC 4.1.2.13): Cabys_RS07845 (WP_006929777.1, 270 aa), Cabys_RS10575 (WP_006930405.1, 358 aa)
  beta-D-fructose 1,6-bisphosphate = D-glyceraldehyde 3-phosphate + dihydroxyacetone phosphate
- FbaB, Fructose bisphosphate aldolase, class IA (COG1830; EC 4.1.2.13): Cabys_RS08350 (WP_006929894.1, 354 aa)
  beta-D-fructose 1,6-bisphosphate = D-glyceraldehyde 3-phosphate + dihydroxyacetone phosphate
- TpiA, Triosephosphate isomerase (COG0149; EC 5.3.1.1): Cabys_RS12760 (WP_006930992.1, 255 aa)
  D-glyceraldehyde 3-phosphate = dihydroxyacetone phosphate
- GapA, Glyceraldehyde-3-phosphate dehydrogenase (COG0057; EC 1.2.1.12): Cabys_RS12770 (WP_006930994.1, 333 aa)
  D-glyceraldehyde 3-phosphate + phosphate + NAD(+) = (2R)-3-phospho-glyceroyl phosphate + NADH + H(+)
- Pgk, 3-phosphoglycerate kinase (COG0126; EC 2.7.2.3): Cabys_RS12765 (WP_006930993.1, 398 aa)
  (2R)-3-phosphoglycerate + ATP = (2R)-3-phospho-glyceroyl phosphate + ADP
- GpmI, Phosphoglycerate mutase, BPG-independent (COG0696; EC 5.4.2.12): Cabys_RS03660 (WP_006928804.1, 516 aa)
  (2R)-2-phosphoglycerate = (2R)-3-phosphoglycerate
- Eno, Enolase (COG0148; EC 4.2.1.11): Cabys_RS13345 (WP_006926610.1, 427 aa)
  (2R)-2-phosphoglycerate = phosphoenolpyruvate + H2O
- PykF, Pyruvate kinase (COG0469; EC 2.7.1.40): Cabys_RS00725 (WP_006927427.1, 474 aa)
  pyruvate + ATP = phosphoenolpyruvate + ADP + H(+)
Not found in this genome: Glk (COG0837), Hxk (COG5026), OxdD (COG2140), Pfk2 (COG4809), Fba1 (COG3588), GpmA (COG0588), ApgM (COG3635)
